Organism: Acidocella MX-AZ03, genome GCF_027626035.1 (Alphaproteobacteria); 8 of 11 orthologous groups of one pathway present.

- PrsA, Phosphoribosylpyrophosphate synthetase (COG0462; EC 2.7.6.1): GT370_RS01780 (WP_008493533.1, 310 aa)
- HisG, ATP phosphoribosyltransferase (COG0040; EC 2.4.2.17): GT370_RS08405 (WP_240376484.1, 215 aa)
- HisI2, Phosphoribosyl-ATP pyrophosphohydrolase (COG0140; EC 3.6.1.31): GT370_RS04665 (WP_008492940.1, 150 aa)
- HisI1, Phosphoribosyl-AMP cyclohydrolase (COG0139; EC 3.5.4.19): GT370_RS06165 (WP_008492655.1, 155 aa)
- HisA, Phosphoribosylformimino-5-aminoimidazole carboxamide ribonucleotide (ProFAR) isomerase (COG0106; EC 5.3.1.16): GT370_RS04655 (WP_008492942.1, 243 aa)
- HisF, Imidazole glycerol-phosphate, synthase subunit (COG0107; EC 4.3.2.10): GT370_RS04660 (WP_008492941.1, 255 aa)
- HisH, Imidazole glycerol-phosphate synthase, glutamine amidotransferase subunit (COG0118; EC 4.3.2.10): GT370_RS04645 (WP_008492944.1, 213 aa)
- HisB2, Imidazole glycerol-phosphate dehydratase (COG0131; EC 4.2.1.19): GT370_RS04640 (WP_008492945.1, 196 aa)
Not found in this genome: HisB1/GmhB (COG0241), HIS2 (COG1387), HisD (COG0141)

Pathway or system: Histidine biosynthesis.
